Glycerophospholipid metabolism in unclassified Fournierella (metagenomic species pangenome msp_1548)
Subsystem of Gut microbiome atlas model msp_1548, a genome-scale metabolic model of unclassified Fournierella (metagenomic species pangenome msp_1548). It holds 11 reactions.
The model file names no subsystems; reactions are grouped by the subsystem or pathway that their identifiers have in BiGG, VMH, KEGG or MetaCyc, so a group may be only a fragment of its pathway.

1. sn-Glycero-3-phosphocholine glycerophosphohydrolase, EC 3.1.4.2, 3.1.4.46
   H2O + Glycerophosphocholine → Glycerol-3-phosphate + Choline  (cytosol)

2. sn-Glycerol-3-phosphate:(acceptor) 2-oxidoreductase, EC 1.1.99.5
   FAD + Glycerol-3-phosphate ⇌ Glycerone-phosphate + FADH2  (cytosol)

3. sn-Glycerol-3-phosphate:NAD+ 2-oxidoreductase, EC 1.1.1.8, 1.1.1.94, 1.1.1.261
   NADH + H+ + Glycerone-phosphate → NAD + Glycerol-3-phosphate  (cytosol)

4. CDPdiacylglycerol:sn-glycerol-3-phosphate 3-phosphatidyltransferase, EC 2.7.8.5
   Glycerol-3-phosphate + CDP-diacylglycerol → CMP + Phosphatidylglycerophosphate  (cytosol)

5. sn-Glycero-3-phosphoethanolamine glycerophosphohydrolase, EC 3.1.4.2, 3.1.4.46
   H2O + Glycerophosphoethanolamine → Glycerol-3-phosphate + Aminoethanol  (cytosol)

6. CTP:choline-phosphate cytidylyltransferase, EC 2.7.7.15
   CTP + Phosphocholine ⇌ PPi + CDPcholine  (cytosol)

7. CTP:phosphatidate cytidyltransferase, EC 2.7.7.41
   CTP + 1,2-diacyl-sn-glycerol 3-phosphate ⇌ PPi + CDP-diacylglycerol  (cytosol)

8. cardiolipin synthase, EC 2.7.8.-
   2 Phosphatidylglycerol ⇌ Glycerol + Cardiolipin  (cytosol)

9. S-Adenosyl-L-methionine:phosphatidyl-N-methylethanolamine, EC 2.1.1.71
   S-Adenosyl-homocysteine + H+ + Lecithin → S-Adenosyl-L-methionine + Phosphatidyl-N-dimethylethanolamine  (cytosol)

10. S-Adenosyl-L-methionine:phosphatidylethanolamine N-methyltransferase, EC 2.1.1.17
   S-Adenosyl-L-methionine + Phosphatidylethanolamine → S-Adenosyl-homocysteine + H+ + Phosphatidyl-N-methylethanolamine  (cytosol)

11. S-Adenosyl-L-methionine:phosphatidyl-N-methylethanolamine, EC 2.1.1.71
   S-Adenosyl-L-methionine + Phosphatidyl-N-methylethanolamine ⇌ S-Adenosyl-homocysteine + Phosphatidyl-N-dimethylethanolamine  (cytosol)